Nucleotide excision repair - Clostridium drakei
KEGG pathway cdrk03420
Organism: Clostridium drakei (Prokaryotes > Bacteria > Clostridia > Clostridium)
Genes are placed on KEGG's reference pathway by orthology. The organism may not use every step.
Class: Genetic Information Processing > Replication and repair

## Genes
- B9W14_23990: transcription-repair coupling factor [K03723; EC 5.6.2.4]
- B9W14_23070: ABC-ATPase UvrA [K03701]
- B9W14_07715: excinuclease ABC subunit
- B9W14_23075: excinuclease ABC subunit
- B9W14_23040: excinuclease ABC subunit
